A KEGG organism pathway
Organism: Nicotiana attenuata (coyote tobacco) (Eukaryotes > Plants > Eudicots > Nightshade family)
Genes are placed on KEGG's reference pathway by orthology. The organism may not use every step.

Reaction sequence 1 (genes listed for only part of it):
Step 1: Tetrahydrofolate <=> 5,10-Methylenetetrahydrofolate. 5,10-Methylenetetrahydrofolate + Glycine + H2O <=> Tetrahydrofolate + L-Serine (R00945, EC 2.1.2.1). Catalysed by glycine hydroxymethyltransferase: 109209412, 109236558, 109229387, 109238547, 109235679, 109235697, 109206582, 109205248, 109216637.
Step 2: 5,10-Methylenetetrahydrofolate <=> 5,10-Methenyltetrahydrofolate. Reaction R01220. No gene is listed for this step.
Step 3: 5,10-Methenyltetrahydrofolate <=> 10-Formyltetrahydrofolate. Reaction R01655. No gene is listed for this step.
Step 4: 10-Formyltetrahydrofolate <=> Tetrahydrofolate. Tetrahydrofolate + Formate + ATP <=> ADP + Orthophosphate + 10-Formyltetrahydrofolate (R00943, EC 6.3.4.3). Catalysed by formate--tetrahydrofolate ligase: 109209127.

Further reactions:
  Tetrahydrofolate <=> 5,10-Methylenetetrahydrofolate. [Protein]-S8-aminomethyldihydrolipoyllysine + Tetrahydrofolate <=> Dihydrolipoylprotein + 5,10-Methylenetetrahydrofolate + Ammonia (R04125, EC 2.1.2.10). Catalysed by glycine cleavage system T protein (aminomethyltransferase): 109231042.
  5,10-Methylenetetrahydrofolate <=> Dihydrofolate. dUMP + 5,10-Methylenetetrahydrofolate <=> Dihydrofolate + dTMP (R02101, EC 2.1.1.45). Catalysed by dihydrofolate reductase / thymidylate synthase: 109229673, 109223692.
  Dihydrofolate <=> Tetrahydrofolate. Tetrahydrofolate + NAD+ <=> Dihydrofolate + NADH + H+ (R00936, EC 1.5.1.3). Catalysed by dihydrofolate reductase / thymidylate synthase: 109229673, 109223692.
  Dihydrofolate <=> Tetrahydrofolate. Tetrahydrofolate + NADP+ <=> Dihydrofolate + NADPH + H+ (R00939, EC 1.5.1.3). Catalysed by dihydrofolate reductase / thymidylate synthase: 109229673, 109223692.
  5,10-Methylenetetrahydrofolate => 5-Methyltetrahydrofolate. 5-Methyltetrahydrofolate + NAD+ <=> 5,10-Methylenetetrahydrofolate + NADH + H+ (R07168, EC 1.5.1.54). Catalysed by methylenetetrahydrofolate reductase (NADH): 109219561, 109241713.
  5,10-Methenyltetrahydrofolate => Folinic acid. Folinic acid <=> 5,10-Methenyltetrahydrofolate + H2O (R02300, EC 2.1.2.10). Catalysed by glycine cleavage system T protein (aminomethyltransferase): 109231042.
  Folinic acid => 5,10-Methenyltetrahydrofolate. ATP + Folinic acid + H+ <=> ADP + Orthophosphate + 5,10-Methenyltetrahydrofolate (R02301, EC 6.3.3.2). Catalysed by 5-formyltetrahydrofolate cyclo-ligase: 109244856, 109212847, 109223706, 109216997, 109222318, 109209399.
  5,10-Methenyltetrahydrofolate => Tetrahydrofolate. 5'-Phosphoribosylglycinamide + 5,10-Methenyltetrahydrofolate + H2O <=> 5'-Phosphoribosyl-N-formylglycinamide + Tetrahydrofolate (R04326, EC 2.1.2.2). Catalysed by phosphoribosylglycinamide formyltransferase: 109237898.
  10-Formyltetrahydrofolate => Tetrahydrofolate. 10-Formyltetrahydrofolate + H2O <=> Formate + Tetrahydrofolate (R00944, EC 3.5.1.10). Catalysed by formyltetrahydrofolate deformylase: 109227179, 109244417.
  10-Formyltetrahydrofolate => Tetrahydrofolate. L-Methionyl-tRNA + 10-Formyltetrahydrofolate <=> Tetrahydrofolate + N-Formylmethionyl-tRNA (R03940, EC 2.1.2.9). Catalysed by methionyl-tRNA formyltransferase: 109223241.
  10-Formyltetrahydrofolate <=> Tetrahydrofolate. 10-Formyltetrahydrofolate + 5'-Phosphoribosylglycinamide <=> Tetrahydrofolate + 5'-Phosphoribosyl-N-formylglycinamide (R04325, EC 2.1.2.2). Catalysed by phosphoribosylglycinamide formyltransferase: 109237898.
  10-Formyltetrahydrofolate <=> Tetrahydrofolate. 10-Formyltetrahydrofolate + 1-(5'-Phosphoribosyl)-5-amino-4-imidazolecarboxamide <=> Tetrahydrofolate + 1-(5'-Phosphoribosyl)-5-formamido-4-imidazolecarboxamide (R04560, EC 2.1.2.3). Catalysed by phosphoribosylaminoimidazolecarboxamide formyltransferase / IMP cyclohydrolase: 109209938.
  Folate => Tetrahydrofolate. Tetrahydrofolate + 2 NAD+ <=> Folate + 2 NADH + 2 H+ (R00937, EC 1.5.1.3). Catalysed by dihydrofolate reductase / thymidylate synthase: 109229673, 109223692.
  Folate => Tetrahydrofolate. Tetrahydrofolate + 2 NADP+ <=> Folate + 2 NADPH + 2 H+ (R00940, EC 1.5.1.3). Catalysed by dihydrofolate reductase / thymidylate synthase: 109229673, 109223692.
  Folate <=> Dihydrofolate. Dihydrofolate + NAD+ <=> Folate + NADH + H+ (R02235, EC 1.5.1.3). Catalysed by dihydrofolate reductase / thymidylate synthase: 109229673, 109223692.
  Folate <=> Dihydrofolate. Dihydrofolate + NADP+ <=> Folate + NADPH + H+ (R02236, EC 1.5.1.3). Catalysed by dihydrofolate reductase / thymidylate synthase: 109229673, 109223692.

The pathway described above: One carbon pool by folate - Nicotiana attenuata (coyote tobacco)
KEGG pathway nau00670
Class: Metabolism > Metabolism of cofactors and vitamins

Modules complete in this genome:
  Betaine biosynthesis, choline => betaine (M00555)
  Glycine cleavage system (M00621)
